Valine, leucine and isoleucine degradation - Marinobacter shengliensis
KEGG pathway mshe00280
Organism: Marinobacter shengliensis (Prokaryotes > Bacteria > other Gammaproteobacteria > Marinobacter)
The steps and any description are KEGG's general ones. This genome's genes are matched to them by orthology.
Class: Metabolism > Amino acid metabolism

## Leucine degradation, leucine => acetoacetate + acetyl-CoA (module M00036, complete in this genome)
Step 1: L-Leucine <=> 4-Methyl-2-oxopentanoate. L-Leucine + 2-Oxoglutarate <=> 4-Methyl-2-oxopentanoate + L-Glutamate (R01090, EC 2.6.1.42). Catalysed by branched-chain amino acid aminotransferase: ilvE (MAALD49_07640).
Step 2: 4-Methyl-2-oxopentanoate + Enzyme N6-(lipoyl)lysine => [Dihydrolipoyllysine-residue (2-methylpropanoyl)transferase] S-(3-methylbutanoyl)dihydrolipoyllysine. 4-Methyl-2-oxopentanoate + Thiamin diphosphate <=> 3-Methyl-1-hydroxybutyl-ThPP + CO2 (R07601, EC 1.2.4.4). Catalysed by 2-oxoisovalerate dehydrogenase E1 component subunit alpha: MAALD49_11340; 2-oxoisovalerate dehydrogenase E1 component subunit beta: MAALD49_11350. Then: 3-Methyl-1-hydroxybutyl-ThPP + Enzyme N6-(lipoyl)lysine <=> [Dihydrolipoyllysine-residue (2-methylpropanoyl)transferase] S-(3-methylbutanoyl)dihydrolipoyllysine + Thiamin diphosphate (R07602, EC 1.2.4.4). Catalysed by 2-oxoisovalerate dehydrogenase E1 component subunit alpha: MAALD49_11340; 2-oxoisovalerate dehydrogenase E1 component subunit beta: MAALD49_11350.
Step 3: [Dihydrolipoyllysine-residue (2-methylpropanoyl)transferase] S-(3-methylbutanoyl)dihydrolipoyllysine => 3-Methylbutanoyl-CoA + Enzyme N6-(dihydrolipoyl)lysine. 3-Methylbutanoyl-CoA + Enzyme N6-(dihydrolipoyl)lysine <=> CoA + [Dihydrolipoyllysine-residue (2-methylpropanoyl)transferase] S-(3-methylbutanoyl)dihydrolipoyllysine (R04097, EC 2.3.1.168). Catalysed by 2-oxoisovalerate dehydrogenase E2 component (dihydrolipoyl transacylase): MAALD49_11360.
Step 4: Enzyme N6-(dihydrolipoyl)lysine => Enzyme N6-(lipoyl)lysine. Enzyme N6-(dihydrolipoyl)lysine + NAD+ <=> Enzyme N6-(lipoyl)lysine + NADH + H+ (R07618, EC 1.8.1.4). Catalysed by dihydrolipoyl dehydrogenase: lpdG (MAALD49_21810), MAALD49_34650.
Step 5: From the product of step 3: 3-Methylbutanoyl-CoA => 3-Methylcrotonyl-CoA. 3-Methylbutanoyl-CoA + FAD <=> 3-Methylcrotonyl-CoA + FADH2 (R04095, EC 1.3.8.4, 1.3.8.7). Catalysed by acyl-CoA dehydrogenase: MAALD49_11030, MAALD49_14130, MAALD49_34050; isovaleryl-CoA dehydrogenase: liuA (MAALD49_12510).
Step 6: 3-Methylcrotonyl-CoA => 3-Methylglutaconyl-CoA. ATP + 3-Methylcrotonyl-CoA + HCO3- <=> ADP + Orthophosphate + 3-Methylglutaconyl-CoA (R04138, EC 6.4.1.4). Catalysed by 3-methylcrotonyl-CoA carboxylase alpha subunit: liuD (MAALD49_12480); 3-methylcrotonyl-CoA carboxylase beta subunit: liuB (MAALD49_12500).
Step 7: 3-Methylglutaconyl-CoA <=> (S)-3-Hydroxy-3-methylglutaryl-CoA. (S)-3-Hydroxy-3-methylglutaryl-CoA <=> 3-Methylglutaconyl-CoA + H2O (R02085, EC 4.2.1.18). Catalysed by methylglutaconyl-CoA hydratase: MAALD49_12490.
Step 8: (S)-3-Hydroxy-3-methylglutaryl-CoA => Acetoacetate. (S)-3-Hydroxy-3-methylglutaryl-CoA <=> Acetyl-CoA + Acetoacetate (R01360, EC 4.1.3.4). Catalysed by hydroxymethylglutaryl-CoA lyase: mvaB (MAALD49_12470).

## Further reactions
  L-Leucine <=> 4-Methyl-2-oxopentanoate. L-Leucine + H2O + NAD+ <=> 4-Methyl-2-oxopentanoate + Ammonia + NADH + H+ (R01088, EC 1.4.1.9). Catalysed by leucine dehydrogenase: ldh (MAALD49_28490).
  3-Methyl-2-oxobutanoic acid + Thiamin diphosphate => 2-Methyl-1-hydroxypropyl-ThPP. 3-Methyl-2-oxobutanoic acid + Thiamin diphosphate <=> 2-Methyl-1-hydroxypropyl-ThPP + CO2 (R07599, EC 1.2.4.4). Catalysed by 2-oxoisovalerate dehydrogenase E1 component subunit alpha: MAALD49_11340; 2-oxoisovalerate dehydrogenase E1 component subunit beta: MAALD49_11350.
  2-Methyl-1-hydroxypropyl-ThPP + Enzyme N6-(lipoyl)lysine <=> [Dihydrolipoyllysine-residue (2-methylpropanoyl)transferase] S-(2-methylpropanoyl)dihydrolipoyllysine + Thiamin diphosphate (R07600, EC 1.2.4.4). Catalysed by 2-oxoisovalerate dehydrogenase E1 component subunit alpha: MAALD49_11340; 2-oxoisovalerate dehydrogenase E1 component subunit beta: MAALD49_11350.
  (S)-3-Methyl-2-oxopentanoic acid + Thiamin diphosphate => 2-Methyl-1-hydroxybutyl-ThPP. (S)-3-Methyl-2-oxopentanoic acid + Thiamin diphosphate <=> 2-Methyl-1-hydroxybutyl-ThPP + CO2 (R07603, EC 1.2.4.4). Catalysed by 2-oxoisovalerate dehydrogenase E1 component subunit alpha: MAALD49_11340; 2-oxoisovalerate dehydrogenase E1 component subunit beta: MAALD49_11350.
  Enzyme N6-(lipoyl)lysine + 2-Methyl-1-hydroxybutyl-ThPP => [Dihydrolipoyllysine-residue (2-methylpropanoyl)transferase] S-(2-methylbutanoyl)dihydrolipoyllysine + Thiamin diphosphate. 2-Methyl-1-hydroxybutyl-ThPP + Enzyme N6-(lipoyl)lysine <=> [Dihydrolipoyllysine-residue (2-methylpropanoyl)transferase] S-(2-methylbutanoyl)dihydrolipoyllysine + Thiamin diphosphate (R07604, EC 1.2.4.4). Catalysed by 2-oxoisovalerate dehydrogenase E1 component subunit alpha: MAALD49_11340; 2-oxoisovalerate dehydrogenase E1 component subunit beta: MAALD49_11350.
  [Dihydrolipoyllysine-residue (2-methylpropanoyl)transferase] S-(2-methylbutanoyl)dihydrolipoyllysine => (S)-2-Methylbutanoyl-CoA + Enzyme N6-(dihydrolipoyl)lysine. (S)-2-Methylbutanoyl-CoA + Enzyme N6-(dihydrolipoyl)lysine <=> CoA + [Dihydrolipoyllysine-residue (2-methylpropanoyl)transferase] S-(2-methylbutanoyl)dihydrolipoyllysine (R03174, EC 2.3.1.168). Catalysed by 2-oxoisovalerate dehydrogenase E2 component (dihydrolipoyl transacylase): MAALD49_11360.
  (S)-2-Methylbutanoyl-CoA => 2-Methylbut-2-enoyl-CoA. (S)-2-Methylbutanoyl-CoA + Acceptor <=> 2-Methylbut-2-enoyl-CoA + Reduced acceptor (R03172, EC 1.3.8.7). Catalysed by acyl-CoA dehydrogenase: MAALD49_11030, MAALD49_14130, MAALD49_34050.
  2-Methylbut-2-enoyl-CoA => (2S,3S)-3-Hydroxy-2-methylbutanoyl-CoA. (2S,3S)-3-Hydroxy-2-methylbutanoyl-CoA <=> 2-Methylbut-2-enoyl-CoA + H2O (R04204, EC 4.2.1.17). Catalysed by 3-hydroxyacyl-CoA dehydrogenase / enoyl-CoA hydratase / 3-hydroxybutyryl-CoA epimerase: MAALD49_24430; 3-hydroxyacyl-CoA dehydrogenase / enoyl-CoA hydratase / 3-hydroxybutyryl-CoA epimerase / enoyl-CoA isomerase: fadB (MAALD49_21920).
  (2S,3S)-3-Hydroxy-2-methylbutanoyl-CoA <=> 2-Methylacetoacetyl-CoA. (2S,3S)-3-Hydroxy-2-methylbutanoyl-CoA + NAD+ <=> 2-Methylacetoacetyl-CoA + NADH + H+ (R04203, EC 1.1.1.35). Catalysed by 3-hydroxyacyl-CoA dehydrogenase / enoyl-CoA hydratase / 3-hydroxybutyryl-CoA epimerase: MAALD49_24430; 3-hydroxyacyl-CoA dehydrogenase / enoyl-CoA hydratase / 3-hydroxybutyryl-CoA epimerase / enoyl-CoA isomerase: fadB.
  2-Methylacetoacetyl-CoA => Propanoyl-CoA + Acetyl-CoA. Propanoyl-CoA + Acetyl-CoA <=> CoA + 2-Methylacetoacetyl-CoA (R00927, EC 2.3.1.16). Catalysed by acetyl-CoA acyltransferase: fadA (MAALD49_21910).
  Acetyl-CoA <=> Acetoacetyl-CoA. 2 Acetyl-CoA <=> CoA + Acetoacetyl-CoA (R00238, EC 2.3.1.16, 2.3.1.9). Catalysed by acetyl-CoA C-acetyltransferase: ivdA (MAALD49_12550), fadI (MAALD49_14090), MAALD49_24420, MAALD49_26730, MAALD49_32150; acetyl-CoA acyltransferase: fadA.
  [Dihydrolipoyllysine-residue (2-methylpropanoyl)transferase] S-(2-methylpropanoyl)dihydrolipoyllysine => 2-Methylpropanoyl-CoA + Enzyme N6-(dihydrolipoyl)lysine. 2-Methylpropanoyl-CoA + Enzyme N6-(dihydrolipoyl)lysine <=> CoA + [Dihydrolipoyllysine-residue (2-methylpropanoyl)transferase] S-(2-methylpropanoyl)dihydrolipoyllysine (R02662, EC 2.3.1.168). Catalysed by 2-oxoisovalerate dehydrogenase E2 component (dihydrolipoyl transacylase): MAALD49_11360.
  2-Methylpropanoyl-CoA => 2-Methylprop-2-enoyl-CoA. 2-Methylpropanoyl-CoA + Acceptor <=> 2-Methylprop-2-enoyl-CoA + Reduced acceptor (R02661, EC 1.3.8.7). Catalysed by acyl-CoA dehydrogenase: MAALD49_11030, MAALD49_14130, MAALD49_34050.
  2-Methylprop-2-enoyl-CoA => (S)-3-Hydroxyisobutyryl-CoA. 2-Methylprop-2-enoyl-CoA + H2O <=> (S)-3-Hydroxyisobutyryl-CoA (R04224, EC 4.2.1.17). Catalysed by 3-hydroxyacyl-CoA dehydrogenase / enoyl-CoA hydratase / 3-hydroxybutyryl-CoA epimerase: MAALD49_24430; 3-hydroxyacyl-CoA dehydrogenase / enoyl-CoA hydratase / 3-hydroxybutyryl-CoA epimerase / enoyl-CoA isomerase: fadB.
  (S)-3-Hydroxyisobutyrate <=> (S)-Methylmalonate semialdehyde. (S)-3-Hydroxyisobutyrate + NAD+ <=> (S)-Methylmalonate semialdehyde + NADH + H+ (R05066, EC 1.1.1.31). Catalysed by 3-hydroxyisobutyrate dehydrogenase: mmsB (MAALD49_12060).
  (S)-Methylmalonate semialdehyde => Methylmalonate. (S)-Methylmalonate semialdehyde + NAD+ + H2O <=> Methylmalonate + NADH + H+ (R03869, EC 1.2.1.3). Catalysed by aldehyde dehydrogenase (NAD+): putA (MAALD49_20340).
  3-Methylcrotonyl-CoA <=> 3-Hydroxyisovaleryl-CoA. 3-Hydroxyisovaleryl-CoA <=> 3-Methylcrotonyl-CoA + H2O (R04137, EC 4.2.1.17). Catalysed by 3-hydroxyacyl-CoA dehydrogenase / enoyl-CoA hydratase / 3-hydroxybutyryl-CoA epimerase: MAALD49_24430; 3-hydroxyacyl-CoA dehydrogenase / enoyl-CoA hydratase / 3-hydroxybutyryl-CoA epimerase / enoyl-CoA isomerase: fadB.
  Acetoacetate => Acetoacetyl-CoA. ATP + Acetoacetate + CoA <=> AMP + Diphosphate + Acetoacetyl-CoA (R01357, EC 6.2.1.16). Catalysed by acetoacetyl-CoA synthetase: MAALD49_00890.
  L-Valine <=> 3-Methyl-2-oxobutanoic acid. L-Valine + 2-Oxoglutarate <=> 3-Methyl-2-oxobutanoic acid + L-Glutamate (R01214, EC 2.6.1.42). Catalysed by branched-chain amino acid aminotransferase: ilvE.
  L-Valine <=> 3-Methyl-2-oxobutanoic acid. L-Valine + H2O + NAD+ <=> 3-Methyl-2-oxobutanoic acid + Ammonia + NADH + H+ (R01434, EC 1.4.1.9). Catalysed by leucine dehydrogenase: ldh.
  2-Methyl-3-oxopropanoate => Propanoyl-CoA. 2-Methyl-3-oxopropanoate + CoA + NAD+ <=> Propanoyl-CoA + CO2 + NADH + H+ (R00922, EC 1.2.1.27). Catalysed by malonate-semialdehyde dehydrogenase (acetylating) / methylmalonate-semialdehyde dehydrogenase: MAALD49_12020.
  L-Isoleucine <=> (S)-3-Methyl-2-oxopentanoic acid. L-Isoleucine + 2-Oxoglutarate <=> (S)-3-Methyl-2-oxopentanoic acid + L-Glutamate (R02199, EC 2.6.1.42). Catalysed by branched-chain amino acid aminotransferase: ilvE.
  L-3-Aminoisobutanoate <=> (S)-Methylmalonate semialdehyde. L-3-Aminoisobutanoate + 2-Oxoglutarate <=> (S)-Methylmalonate semialdehyde + L-Glutamate (R04188, EC 2.6.1.22). Catalysed by 4-aminobutyrate aminotransferase / (S)-3-amino-2-methylpropionate transaminase / 5-aminovalerate transaminase: gabT (MAALD49_00080).

## Modules complete in this genome
  Leucine degradation, leucine => acetoacetate + acetyl-CoA (M00036)
